RNA processing > RNA modification > histidine-tRNA maturation
Eucalyptus grandis, MapMan bin assignment (PLAZA 5.0)

Identifier: 16.5.10
Parent bin: RNA processing > RNA modification
Child terms with annotated genes: RNA processing > RNA modification > histidine-tRNA maturation > histidine-tRNA guanylyltransferase (ICA) (1)

RNA processing > RNA modification > histidine-tRNA maturation > histidine-tRNA guanylyltransferase (ICA) (1):
LOC104415843
